Lipid IV(A) biosynthesis in Ferrovibrio terrae

Class: Glycolipid biosynthesis. Proteins placed by automatic annotation (unreviewed entries).

Sub-pathway: lipid IV(A) from (3R)-3-hydroxytetradecanoyl-[acyl-carrier-protein] and UDP-N-acetyl-alpha-D-glucosamine
Step 1 of 6: acyl-[acyl-carrier-protein]--UDP-N-acetylglucosamine O-acyltransferase (EC 2.3.1.129). Genes: lpxA (FNB15_17535, A0A516H5H4)
  a (3R)-hydroxyacyl-[ACP] + UDP-N-acetyl-alpha-D-glucosamine = a UDP-3-O-[(3R)-3-hydroxyacyl]-N-acetyl-alpha-D-glucosamine + holo-[ACP] [RHEA:67812]
Step 2 of 6: UDP-3-O-acyl-N-acetylglucosamine deacetylase (EC 3.5.1.108). Genes: lpxC (FNB15_13340, A0A516H7L1)
  a UDP-3-O-[(3R)-3-hydroxyacyl]-N-acetyl-alpha-D-glucosamine + H2O = a UDP-3-O-[(3R)-3-hydroxyacyl]-alpha-D-glucosamine + acetate [RHEA:67816]
Step 6 of 6: tetraacyldisaccharide 4'-kinase (EC 2.7.1.130). Genes: lpxK (FNB15_00230, A0A516GWF5)
  a lipid A disaccharide + ATP = a lipid IVA + ADP + H(+) [RHEA:67840]
